# Predicted complex ARL14EP-ATF7IP-ATF7IP2-CDY2A and others
Organism: Homo sapiens
Complex Portal accession: CPX-20509

Components:
- PRC1 (Protein regulator of cytokinesis 1, UniProt O43663)
- HSF2BP (Heat shock factor 2-binding protein, UniProt O75031)
- SETDB1 (Histone-lysine N-methyltransferase SETDB1, UniProt Q15047)
- ATF7IP2 (Activating transcription factor 7-interacting protein 2, UniProt Q5U623)
- ATF7IP (Activating transcription factor 7-interacting protein 1, UniProt Q6VMQ6)
- ARL14EP (ARL14 effector protein, UniProt Q8N8R7)
- STRA6 (Receptor for retinol uptake STRA6, UniProt Q9BX79)
- CDY2A (Testis-specific chromodomain protein Y 2, UniProt Q9Y6F7)

hu.MAP: huMAP3_12714.1
Evidence: machine learning method evidence used in automatic assertion (ECO:0008004)